MapMan bin: Cell cycle organisation > DNA replication > preinitiation > helicase loading factor (CDC6)
Species: Micromonas commoda
Database: MapMan bin assignment (PLAZA 5.0)
Identifier: 13.2.1.4
Parent bin: Cell cycle organisation > DNA replication > preinitiation

Genes assigned to this bin (1):
- MCO07G225
